MapMan bin: Chromatin organisation > histone chaperone activities > CAF1 histone chaperone complex > component CAF1c/MSI
Species: Ceratophyllum demersum
Database: MapMan bin assignment (PLAZA 5.0)
Identifier: 12.2.1.3
Parent bin: Chromatin organisation > histone chaperone activities > CAF1 histone chaperone complex

Genes assigned to this bin (5):
CDE02G3320, CDE02G4715, CDE03G0403, CDE05G2520, CDE06G0438
